Organism: Chitinophaga japonensis. Proteins placed by automatic annotation (unreviewed entries).

Sub-pathway: glycine from L-threonine
Step 2 of 2: glycine C-acetyltransferase (EC 2.3.1.29). Genes: kbl (LX66_1273, A0A562TEF5)
  glycine + acetyl-CoA = (2S)-2-amino-3-oxobutanoate + CoA [RHEA:20736]

Pathway: L-threonine degradation via oxydo-reductase pathway (amino-acid degradation) in Chitinophaga japonensis.
